Organism: Urocolius indicus. Proteins placed by automatic annotation (unreviewed entries).

Sub-pathway: D-ribose 5-phosphate from D-ribulose 5-phosphate (non-oxidative stage)
Step 1 of 1: ribose-5-phosphate isomerase (EC 5.3.1.6). Genes: Rpia (UROIND_R03574, A0A852KDP3)
  aldehydo-D-ribose 5-phosphate = D-ribulose 5-phosphate [RHEA:14657]

Sub-pathway: D-glyceraldehyde 3-phosphate and beta-D-fructose 6-phosphate from D-ribose 5-phosphate and D-xylulose 5-phosphate (non-oxidative stage)
Step 2 of 3: transaldolase (EC 2.2.1.2). Genes: Taldo1 (UROIND_R03244, A0A852KVQ2)
  D-sedoheptulose 7-phosphate + D-glyceraldehyde 3-phosphate = D-erythrose 4-phosphate + beta-D-fructose 6-phosphate [RHEA:17053]

Sub-pathway: D-ribulose 5-phosphate from D-glucose 6-phosphate (oxidative stage)
Step 2 of 3: 6-phosphogluconolactonase (EC 3.1.1.31); glucose-6-phosphate dehydrogenase (NADP(+)) (EC 1.1.1.49); glucose-6-phosphate dehydrogenase [NAD(P)(+)] (EC 1.1.1.363); glucose 1-dehydrogenase [NAD(P)(+)] (EC 1.1.1.47). Genes: H6pd (UROIND_R14344, A0A852K8B6)
  6-phospho-D-glucono-1,5-lactone + H2O = 6-phospho-D-gluconate + H(+) [RHEA:12556]
  D-glucose 6-phosphate + NADP(+) = 6-phospho-D-glucono-1,5-lactone + NADPH + H(+) [RHEA:15841]
  D-glucose 6-phosphate + NAD(+) = 6-phospho-D-glucono-1,5-lactone + NADH + H(+) [RHEA:38215]
  D-glucosamine 6-phosphate + NADP(+) = 2-amino-2-deoxy-6-phospho-D-glucono-1,5-lactone + NADPH + 2 H(+) [RHEA:62088]
  D-galactose 6-phosphate + NAD(+) = 6-phospho-D-galactono-1,5-lactone + NADH + H(+) [RHEA:62076]
  D-glucose 6-sulfate + NADP(+) = 6-sulfo-D-glucono-1,5-lactone + NADPH + H(+) [RHEA:62080]
  D-galactose 6-phosphate + NADP(+) = 6-phospho-D-galactono-1,5-lactone + NADPH + H(+) [RHEA:62072]
  2-deoxy-D-glucose 6-phosphate + NAD(+) = 2-deoxy-6-phospho-D-glucono-1,5-lactone + NADH + H(+) [RHEA:62064]
  2-deoxy-D-glucose 6-phosphate + NADP(+) = 2-deoxy-6-phospho-D-glucono-1,5-lactone + NADPH + H(+) [RHEA:62068]
  D-glucose + NAD(+) = D-glucono-1,5-lactone + NADH + H(+) [RHEA:14293]
  D-glucose + NADP(+) = D-glucono-1,5-lactone + NADPH + H(+) [RHEA:14405]

Pathway: pentose phosphate pathway (carbohydrate degradation) in Urocolius indicus.
